Pathway: Protein export - Thermoproteus tenax
KEGG pathway ttn03060
Organism: Thermoproteus tenax (Prokaryotes > Archaea > Thermoproteota > Thermoproteus)
Derived from the reference map by orthology, which does not show that the pathway is active here.
Class: Genetic Information Processing > Folding, sorting and degradation

## Genes
* secY (TTX_1416): Sec translocase alpha subunit, Sec61alpha [K03076]
* srp54 (TTX_0615): signal recognition particle, subunit SRP54 [K03106; EC 3.6.5.4]
* dpa (TTX_1809): signal recognition particle receptor (docking protein) [K03110]
* TTX_2083: signal recognition particle, subunit SRP19 [K03105]
* arsA1 (TTX_0112): anion (arsenite)-transporting ATPase [K01551; EC 7.3.2.7, 7.3.-.-]
* arsA2 (TTX_0113): anion (arsenite)-transporting ATPase [K01551; EC 7.3.2.7, 7.3.-.-]
* tatA (TTX_2052): putative sec-independent protein translocase protein [K03116]
* tatC (TTX_1059): sec-independent protein translocase [K03118]
* TTX_1710: archaeal type I signal peptidase [K13280; EC 3.4.21.89]
